Organism: Nocardia coubleae. Proteins placed by automatic annotation (unreviewed entries).

Sub-pathway: S-adenosyl-L-methionine from L-methionine
Step 1 of 1: methionine adenosyltransferase (EC 2.5.1.6). Genes: metK (HGA10_21100, A0A846W975)
  L-methionine + ATP + H2O = S-adenosyl-L-methionine + phosphate + diphosphate [RHEA:21080]

Pathway: S-adenosyl-L-methionine biosynthesis (amino-acid biosynthesis) in Nocardia coubleae.
